Organism: Rhodobacter capsulatus SB 1003. Proteins placed by automatic annotation (unreviewed entries).

Other members. Genes: cobA1 (RCAP_rcc01596, D5ATQ2), cobA2 (RCAP_rcc02039, D5AV01)

Pathway: siroheme biosynthesis (porphyrin-containing compound metabolism) in Rhodobacter capsulatus SB 1003.
